Organism: Micromonospora pattaloongensis. Proteins placed by automatic annotation (unreviewed entries).

Sub-pathway: 2-hydroxy-3-oxobutyl phosphate from D-ribulose 5-phosphate
Step 1 of 1: 3,4-dihydroxy-2-butanone-4-phosphate synthase (EC 4.1.99.12); GTP cyclohydrolase II (EC 3.5.4.25). Genes: ribBA (SAMN05444365_11025, A0A1H3S2K2)
  D-ribulose 5-phosphate = (2S)-2-hydroxy-3-oxobutyl phosphate + formate + H(+) [RHEA:18457]
  GTP + 4 H2O = 2,5-diamino-6-hydroxy-4-(5-phosphoribosylamino)-pyrimidine + formate + 2 phosphate + 3 H(+) [RHEA:23704]

Sub-pathway: 5-amino-6-(D-ribitylamino)uracil from GTP
Step 1 of 4: GTP cyclohydrolase II (EC 3.5.4.25). Genes: ribA (SAMN05444365_102141, A0A1H3JKI0)
  GTP + 4 H2O = 2,5-diamino-6-hydroxy-4-(5-phosphoribosylamino)-pyrimidine + formate + 2 phosphate + 3 H(+) [RHEA:23704]
Step 2 of 4: diaminohydroxyphosphoribosylaminopyrimidine deaminase (EC 3.5.4.26); 5-amino-6-(5-phosphoribosylamino)uracil reductase (EC 1.1.1.193). Genes: SAMN05444365_11027 (A0A1H3S2K7)
  2,5-diamino-6-hydroxy-4-(5-phosphoribosylamino)-pyrimidine + H2O + H(+) = 5-amino-6-(5-phospho-D-ribosylamino)uracil + NH4(+) [RHEA:21868]
  5-amino-6-(5-phospho-D-ribitylamino)uracil + NADP(+) = 5-amino-6-(5-phospho-D-ribosylamino)uracil + NADPH + H(+) [RHEA:17845]

Sub-pathway: riboflavin from 2-hydroxy-3-oxobutyl phosphate and 5-amino-6-(D-ribitylamino)uracil
Step 1 of 2: 6,7-dimethyl-8-ribityllumazine synthase (EC 2.5.1.78). Genes: ribH (SAMN05444365_11024, A0A1H3S1Y5)
  (2S)-2-hydroxy-3-oxobutyl phosphate + 5-amino-6-(D-ribitylamino)uracil = 6,7-dimethyl-8-(1-D-ribityl)lumazine + phosphate + 2 H2O + H(+) [RHEA:26152]

Pathway: riboflavin biosynthesis (cofactor biosynthesis) in Micromonospora pattaloongensis.
